Organism: Olea europaea
Source: MapMan bin assignment (PLAZA 5.0)

Genes assigned to this bin (1):
- Oeu053730.2

MapMan bin: RNA processing > organelle machinery > RNA modification > C-to-U RNA editing > PPR-type RNA editing factor activities > RNA editing factor (PGN)
Identifier: 16.11.3.3.4.64
Parent bin: RNA processing > organelle machinery > RNA modification > C-to-U RNA editing > PPR-type RNA editing factor activities
